Organism: Eubacterium eligens ATCC 27750, genome GCF_000146185.1 (Clostridia); 4 of 13 orthologous groups of one pathway present.

- PanE, Ketopantoate reductase (COG1893; EC 1.1.1.169): EUBELI_RS07105 (WP_041688180.1, 319 aa)
  (R)-pantoate + NADP(+) = 2-dehydropantoate + NADPH + H(+)
- CoaBC, Phosphopantothenoylcysteine synthetase (COG0452; EC 4.1.1.36;EC 6.3.2.5): EUBELI_RS05600 (WP_012739391.1, 397 aa)
  N-[(R)-4-phosphopantothenoyl]-L-cysteine + H(+) = (R)-4'-phosphopantetheine + CO2; (R)-4'-phosphopantothenate + L-cysteine + CTP = N-[(R)-4-phosphopantothenoyl]-L-cysteine + CMP + diphosphate + H(+)
- CoaD, Phosphopantetheine adenylyltransferase (COG0669; EC 2.7.7.3): EUBELI_RS04995 (WP_012739271.1, 161 aa)
  (R)-4'-phosphopantetheine + ATP + H(+) = 3'-dephospho-CoA + diphosphate
- CoaE, Dephospho-CoA kinase (COG0237; EC 2.7.1.24): EUBELI_RS05180 (WP_012739307.1, 196 aa)
  3'-dephospho-CoA + ATP = ADP + CoA + H(+)
Not found in this genome: PanB (COG0413), PanD (COG0853), GadA (COG0076), PanC (COG0414), aPPS (COG1701), CoaA (COG1072), PanK (COG5146), PoK (COG1829), CAB4 (COG1019)

Pathway or system: Pantothenate/CoA biosynthesis.
